Pathway: Fructose and mannose metabolism - Ammodytes marinus (lesser sand-eel)
KEGG pathway ammm00051
Organism: Ammodytes marinus (lesser sand-eel)
Genes are placed on KEGG's reference pathway by orthology. The organism may not use every step.
Only part of this genome's gene assignments is listed here.
Class: Metabolism > Carbohydrate metabolism

[Reactions]
* D-Mannose => D-Mannose 6-phosphate. ATP + D-Mannose <=> ADP + D-Mannose 6-phosphate (R01326, EC 2.7.1.1). Catalysed by hexokinase: LOC307250133 (307250133), LOC307250141 (307250141), LOC307251367 (307251367), LOC307261129 (307261129), hk2 (307263929).
* GDP-mannose => GDP-4-dehydro-6-deoxy-D-mannose. GDP-mannose <=> GDP-4-dehydro-6-deoxy-D-mannose + H2O (R00888, EC 4.2.1.47). Catalysed by GDPmannose 4,6-dehydratase: gmds (307254207).
* D-Fructose => D-Fructose 6-phosphate. ATP + D-Fructose <=> ADP + D-Fructose 6-phosphate (R00760, EC 2.7.1.1). Catalysed by hexokinase: LOC307250133, LOC307250141, LOC307251367, LOC307261129, hk2.
* D-Fructose 6-phosphate => D-Fructose 1,6-bisphosphate. ATP + D-Fructose 6-phosphate <=> ADP + D-Fructose 1,6-bisphosphate (R00756, EC 2.7.1.11). Catalysed by 6-phosphofructokinase 1: pfkmb (307248911), pfkma (307253436), pfkpb (307254974), pfkla (307258661), pfkpa (307267835).
* D-Fructose 1,6-bisphosphate <=> D-Glyceraldehyde 3-phosphate. D-Fructose 1,6-bisphosphate <=> Glycerone phosphate + D-Glyceraldehyde 3-phosphate (R01068, EC 4.1.2.13). Catalysed by fructose-bisphosphate aldolase, class I: aldob (307256180), aldocb (307260467), LOC307262686 (307262686), aldoab (307266595), LOC307271346 (307271346).
* D-Glyceraldehyde 3-phosphate <=> Glycerone phosphate (R01015, EC 5.3.1.1). Catalysed by triosephosphate isomerase (TIM): tpi1b (307259895), tpi1a (307263784).
* beta-D-Fructose 2,6-bisphosphate => D-Fructose 6-phosphate. beta-D-Fructose 2,6-bisphosphate + H2O <=> D-Fructose 6-phosphate + Orthophosphate (R00763, EC 3.1.3.46). Catalysed by 6-phosphofructo-2-kinase / fructose-2,6-biphosphatase 3: pfkfb3 (307268373); 6-phosphofructo-2-kinase / fructose-2,6-biphosphatase 2: pfkfb2b (307249683), LOC307252813 (307252813).
* D-Fructose 1-phosphate <=> Glycerone phosphate + D-Glyceraldehyde (R02568, EC 4.1.2.13). Catalysed by fructose-bisphosphate aldolase, class I: aldob, aldocb, LOC307262686, aldoab, LOC307271346.
* D-Glyceraldehyde => D-Glyceraldehyde 3-phosphate. ATP + D-Glyceraldehyde <=> ADP + D-Glyceraldehyde 3-phosphate (R01059, EC 2.7.1.28). Catalysed by triose/dihydroxyacetone kinase / FAD-AMP lyase (cyclizing): tkfc (307269172).
* beta-D-Fructose 2,6-bisphosphate => beta-D-Fructose 6-phosphate. beta-D-Fructose 2,6-bisphosphate + H2O <=> beta-D-Fructose 6-phosphate + Orthophosphate (R02731, EC 3.1.3.46). Catalysed by 6-phosphofructo-2-kinase / fructose-2,6-biphosphatase 3: pfkfb3.
* D-Sorbitol <=> alpha-D-Glucose. D-Sorbitol + NADP+ <=> alpha-D-Glucose + NADPH + H+ (R01787, EC 1.1.1.21). Catalysed by aldehyde reductase: LOC307268683 (307268683).

[Modules complete in this genome]
* GDP-Man biosynthesis, Man => GDP-Man (M01015)
